Meiosis - yeast - Podospora pseudopauciseta
KEGG pathway ppsp04113
Organism: Podospora pseudopauciseta (Eukaryotes > Fungi > Ascomycetes > Sordariomycetes)
The steps and any description are KEGG's general ones. This genome's genes are matched to them by orthology.
Only part of this genome's gene assignments is listed here.
Class: Cellular Processes > Cell growth and death

Interactions and regulation (reference wiring, genes placed by orthology)
- D-Glucose is linked to the complex of GPR1 + GPA1/QC763_0097830 [GNAI] (relation type not given).
- rad1_2 binds rad17.
- The complex of MAD2 + MAD1 inhibits the complex of APC1 group (APC1, CDC27, apc5, cut9, cut23, APC11) + slp1.
- SWE1 inhibits CDC28 by phosphorylation.
- ESP1 inhibits the complex of SMC3 + SMC1 + rec8 + IRR1 and CDC14.
- CDC14 indirectly activates CDC28.
- ESP1 inhibits the complex of SMC3 + SMC1 + rec8 + IRR1.
- PKA4 inhibits RIM15 by phosphorylation.
- CDC28 activates CDC6 by phosphorylation.
- CDC6 binds ORC1 group (ORC1, ORC2, ORC3, ORC4, QC763_605540 [ORC5]).
- ORC1 group binds MCM5 group (MCM5, MCM7, CDC54, MCM2, MCM3, MCM6).
- The complex of RTS1 + TPD3/PPH1 indirectly activates rec8.
- CDC45 binds MCM5 group.
- The complex of CDC7 + DBF4 activates MCM5 group by phosphorylation.

Genes
- BUB1 (QC763_110520): checkpoint serine/threonine-protein kinase [K02178; EC 2.7.11.1]
- MCM5 (QC763_0042470): DNA replication licensing factor MCM5 [K02209; EC 5.6.2.3]
- MCM7 (QC763_106730): DNA replication licensing factor MCM7 [K02210; EC 5.6.2.3]
- CDC54 (QC763_108690): DNA replication licensing factor MCM4 [K02212; EC 5.6.2.3]
- CDC6 (QC763_107650): cell division control protein 6 [K02213]
- CDC7 (QC763_506540): cell division control protein 7 [K02214; EC 2.7.11.1]
- chk1 (QC763_103950): serine/threonine-protein kinase CHEK1 [K02216; EC 2.7.11.1]
- DBF4 (QC763_407490): regulatory subunit for Cdc7p protein kinase [K02309]
- ESP1 (QC763_710410): separase [K02365; EC 3.4.22.49]
- MAD2 (QC763_400170): mitotic spindle assembly checkpoint protein MAD2 [K02537]
- MCM2 (QC763_0044050): DNA replication licensing factor MCM2 [K02540; EC 5.6.2.3]
- MCM3 (QC763_601280): DNA replication licensing factor MCM3 [K02541; EC 5.6.2.3]
- MCM6 (QC763_124060): DNA replication licensing factor MCM6 [K02542; EC 5.6.2.3]
- ORC1 (QC763_118490): origin recognition complex subunit 1 [K02603]
- ORC2 (QC763_208930): origin recognition complex subunit 2 [K02604]
- ORC3 (QC763_113235): origin recognition complex subunit 3 [K02605]
- ORC4 (QC763_603320): origin recognition complex subunit 4 [K02606]
- QC763_605540: hypothetical protein [K02607]
- rad1_2 (QC763_103480): cell cycle checkpoint protein [K02830; EC 3.1.11.2]
- SWE1 (QC763_212790): mitosis inhibitor protein kinase SWE1 [K03114; EC 2.7.11.1]
- APC1 (QC763_502080): anaphase-promoting complex subunit 1 [K03348]
- CDC27 (QC763_702560): anaphase-promoting complex subunit cdc27 [K03350]
- apc5 (QC763_120560): anaphase-promoting complex subunit 5 [K03352]
- cut9 (QC763_208625): anaphase-promoting complex subunit Cut9 [K03353]
- cut23 (QC763_210630): anaphase-promoting complex subunit 8 [K03355]
- APC11 (QC763_505200): anaphase-promoting complex subunit 11 [K03358]
- slp1 (QC763_104590): cell division cycle 20, cofactor of APC complex [K03363]
- TPD3 (QC763_706690): protein phosphatase 2A structural subunit [K03456]
- PKA4 (QC763_118940): protein kinase A [K04345; EC 2.7.11.11]
- PPH1 (QC763_601940): Serine/threonine-protein phosphatase PP2A catalytic subunit [K04382; EC 3.1.3.16]
- CDC28 (QC763_406070): cyclin-dependent kinase [K04563; EC 2.7.11.22]
- QC763_0097830: hypothetical protein [K04630]
- GPA1 (QC763_707970): guanine nucleotide-binding protein subunit alpha [K04630]
- pzh1 (QC763_106920): serine/threonine protein phosphatase Pzh1 [K06269; EC 3.1.3.16]
- GLC7 (QC763_709720): type 1 serine/threonine-protein phosphatase catalytic subunit glc7 [K06269; EC 3.1.3.16]
- CDC45 (QC763_303430): cell division control protein 45 [K06628]
- SMC1 (QC763_202750): structural maintenance of chromosome 1 [K06636]
- CDC14 (QC763_102780): cell division control protein 14 [K06639; EC 3.1.3.16, 3.1.3.48]
- rad17 (QC763_118620): cell cycle checkpoint protein [K06662]
- SMC3 (QC763_706980): structural maintenance of chromosome 3 (chondroitin sulfate proteoglycan 6) [K06669]
- IRR1 (QC763_203220): cohesin complex subunit SA-1/2 [K06671]
- MAD1 (QC763_600370): mitotic spindle assembly checkpoint protein MAD1 [K06679]
- TOR1 (QC763_409630): serine/threonine-protein kinase mTOR [K07203; EC 2.7.11.1]
- ras1 (QC763_123850): GTPase KRas [K07827]
- ras2 (QC763_201010): GTPase KRas [K07827]
- QC763_0081310: uncharacterized protein [K08139]
- SPO11 (QC763_207480): meiotic recombination protein SPO11 [K10878]
- RTS1 (QC763_211870): serine/threonine-protein phosphatase 2A 56 kDa regulatory subunit delta isoform [K11584]
- SNF1_1 (QC763_0029900): carbon catabolite-derepressing protein kinase [K12761; EC 2.7.11.1]
- GPR1 (QC763_609870): G protein-coupled receptor GPR1 [K12762]
- IME2 (QC763_307230): meiosis induction protein kinase IME2/SME1 [K12765; EC 2.7.11.1]
- RIM15 (QC763_117910): serine/threonine-protein kinase RIM15 [K12767; EC 2.7.11.36]
- rec8 (QC763_0017060): meiotic recombination protein REC8, fungi type [K12780]
